Phenylalanine metabolism - Streptomyces tanashiensis
KEGG pathway staa00360
Organism: Streptomyces tanashiensis (Prokaryotes > Bacteria > Actinomycetota > Streptomyces)
Genes are placed on KEGG's reference pathway by orthology. The organism may not use every step.
Class: Metabolism > Amino acid metabolism

Phenylacetate degradation, phenylaxetate => acetyl-CoA/succinyl-CoA (module M00878, partly present):
1. Phenylacetic acid => Phenylacetyl-CoA. ATP + Phenylacetic acid + CoA <=> AMP + Diphosphate + Phenylacetyl-CoA (R02539, EC 6.2.1.30). Catalysed by phenylacetate-CoA ligase: paaF (LDH80_05405).
2. Phenylacetyl-CoA => 2-(1,2-Epoxy-1,2-dihydrophenyl)acetyl-CoA. Phenylacetyl-CoA + Oxygen + NADPH + H+ <=> 2-(1,2-Epoxy-1,2-dihydrophenyl)acetyl-CoA + H2O + NADP+ (R09838, EC 1.14.13.149). Catalysed by ring-1,2-phenylacetyl-CoA epoxidase subunit PaaA: paaA (LDH80_20570), LDH80_10400; ring-1,2-phenylacetyl-CoA epoxidase subunit PaaB: paaB (LDH80_20565); ring-1,2-phenylacetyl-CoA epoxidase subunit PaaC: paaC (LDH80_20560); ring-1,2-phenylacetyl-CoA epoxidase subunit PaaD: paaJ (LDH80_20555); ring-1,2-phenylacetyl-CoA epoxidase subunit PaaE: LDH80_20550.
3. 2-(1,2-Epoxy-1,2-dihydrophenyl)acetyl-CoA <=> 2-Oxepin-2(3H)-ylideneacetyl-CoA (R09837, EC 5.3.3.18). Catalysed by 2-(1,2-epoxy-1,2-dihydrophenyl)acetyl-CoA isomerase: LDH80_14540, LDH80_17390.
4. 2-Oxepin-2(3H)-ylideneacetyl-CoA => 3-Oxo-5,6-dehydrosuberyl-CoA semialdehyde. Reaction R09836. No gene is listed for this step.
5. 3-Oxo-5,6-dehydrosuberyl-CoA semialdehyde => 3-Oxo-5,6-dehydrosuberyl-CoA. Reaction R09820. No gene is listed for this step.
6. 3-Oxo-5,6-dehydrosuberyl-CoA => 5-Carboxy-2-pentenoyl-CoA. 3-Oxo-5,6-dehydrosuberyl-CoA + CoA <=> 5-Carboxy-2-pentenoyl-CoA + Acetyl-CoA (R09839, EC 2.3.1.223). Catalysed by 2-(1,2-epoxy-1,2-dihydrophenyl)acetyl-CoA isomerase: LDH80_14540, LDH80_17390.
7. 5-Carboxy-2-pentenoyl-CoA => (3S)-3-Hydroxyadipyl-CoA. 5-Carboxy-2-pentenoyl-CoA + H2O <=> (3S)-3-Hydroxyadipyl-CoA (R06942, EC 4.2.1.17). Catalysed by enoyl-CoA hydratase: LDH80_12965.
8. (3S)-3-Hydroxyadipyl-CoA => 3-Oxoadipyl-CoA. (3S)-3-Hydroxyadipyl-CoA + NAD+ <=> 3-Oxoadipyl-CoA + NADH + H+ (R06941, EC 1.1.1.157). Catalysed by 3-hydroxybutyryl-CoA dehydrogenase: LDH80_20595, LDH80_13340, LDH80_31590, LDH80_08480.
9. 3-Oxoadipyl-CoA => Succinyl-CoA. Reaction R00829. No gene is listed for this step.

Trans-cinnamate degradation, trans-cinnamate => acetyl-CoA (module M00545, partly present):
1. trans-Cinnamate => cis-3-(3-Carboxyethenyl)-3,5-cyclohexadiene-1,2-diol. trans-Cinnamate + Oxygen + NADH + H+ <=> cis-3-(3-Carboxyethenyl)-3,5-cyclohexadiene-1,2-diol + NAD+ (R06783, EC 1.14.12.19). Catalysed by 3-phenylpropionate/trans-cinnamate dioxygenase ferredoxin reductase component: LDH80_26925, LDH80_28710; 3-phenylpropionate/trans-cinnamate dioxygenase ferredoxin component: LDH80_29710.
2. cis-3-(3-Carboxyethenyl)-3,5-cyclohexadiene-1,2-diol => trans-2,3-Dihydroxycinnamate. Reaction R06785. No gene is listed for this step.
3. From the substrate of step 1: trans-Cinnamate => trans-3-Hydroxycinnamate. Reaction R06781. No gene is listed for this step.
4. trans-3-Hydroxycinnamate => trans-2,3-Dihydroxycinnamate. trans-3-Hydroxycinnamate + Oxygen + NADH + H+ <=> trans-2,3-Dihydroxycinnamate + H2O + NAD+ (R06787, EC 1.14.13.127). Catalysed by 3-(3-hydroxy-phenyl)propionate hydroxylase: LDH80_11540.
5. trans-2,3-Dihydroxycinnamate => 2-Hydroxy-6-ketononatrienedioate. Reaction R06788. No gene is listed for this step.
6. 2-Hydroxy-6-ketononatrienedioate => 2-Hydroxy-2,4-pentadienoate. Reaction R06789. No gene is listed for this step.
7. 2-Hydroxy-2,4-pentadienoate => 4-Hydroxy-2-oxopentanoate. 2-Hydroxy-2,4-pentadienoate + H2O <=> 4-Hydroxy-2-oxopentanoate (R02601, EC 4.2.1.80). Catalysed by 2-keto-4-pentenoate hydratase: LDH80_36350.
8. 4-Hydroxy-2-oxopentanoate => Acetaldehyde. Acetaldehyde + Pyruvate <=> 4-Hydroxy-2-oxopentanoate (R00750, EC 4.1.3.39). Catalysed by 4-hydroxy 2-oxovalerate aldolase: dmpG (LDH80_36360).
9. Acetaldehyde <=> Acetyl-CoA. Acetaldehyde + CoA + NAD+ <=> Acetyl-CoA + NADH + H+ (R00228, EC 1.2.1.10). Catalysed by acetaldehyde dehydrogenase: LDH80_36355.

Further reactions:
* 3-(3-Hydroxyphenyl)propanoic acid => 3-(2,3-Dihydroxyphenyl)propanoate. 3-(3-Hydroxyphenyl)propanoic acid + Oxygen + NADH + H+ <=> 3-(2,3-Dihydroxyphenyl)propanoate + H2O + NAD+ (R06786, EC 1.14.13.127). Catalysed by 3-(3-hydroxy-phenyl)propionate hydroxylase: LDH80_11540.
* Phenylpropanoate => cis-3-(Carboxy-ethyl)-3,5-cyclo-hexadiene-1,2-diol. Phenylpropanoate + Oxygen + NADH + H+ <=> cis-3-(Carboxy-ethyl)-3,5-cyclo-hexadiene-1,2-diol + NAD+ (R06782, EC 1.14.12.19). Catalysed by 3-phenylpropionate/trans-cinnamate dioxygenase ferredoxin reductase component: LDH80_26925, LDH80_28710; 3-phenylpropionate/trans-cinnamate dioxygenase ferredoxin component: LDH80_29710.
* Phenylpyruvate <=> L-Phenylalanine. L-Phenylalanine + 2-Oxoglutarate <=> Phenylpyruvate + L-Glutamate (R00694, EC 2.6.1.1, 2.6.1.9). Catalysed by aspartate aminotransferase: LDH80_16880, LDH80_07105; histidinol-phosphate aminotransferase: hisC (LDH80_20085), LDH80_28990, cobC (LDH80_30005).
* Phenylpyruvate => 2-Hydroxyphenylacetate. Phenylpyruvate + Oxygen <=> 2-Hydroxyphenylacetate + CO2 (R01372, EC 1.13.11.27). Catalysed by 4-hydroxyphenylpyruvate dioxygenase: hppD (LDH80_24915).
* 2-Phenylacetamide => Phenylacetic acid. 2-Phenylacetamide + H2O <=> Phenylacetic acid + Ammonia (R02540, EC 3.5.1.4). Catalysed by amidase: LDH80_10825, LDH80_34220, LDH80_37165, LDH80_37520.
* L-Phenylalanine => 2-Phenylacetamide. L-Phenylalanine + Oxygen <=> 2-Phenylacetamide + CO2 (R00698, EC 1.11.1.21). Catalysed by catalase-peroxidase: katG (LDH80_06945), katG (LDH80_34670).
* Phenethylamine <=> Phenylacetaldehyde. Phenethylamine + Oxygen + H2O <=> Phenylacetaldehyde + Ammonia + Hydrogen peroxide (R02613, EC 1.4.3.21, 1.4.3.4). Catalysed by monoamine oxidase: LDH80_30445; primary-amine oxidase: LDH80_09825.
* Phenylethyl alcohol <=> Phenylacetaldehyde. Phenylethyl alcohol + NAD+ <=> Phenylacetaldehyde + NADH + H+ (R02611, EC 1.1.1.90). Catalysed by aryl-alcohol dehydrogenase: LDH80_37820.
